Organism: Vibrio proteolyticus NBRC 13287. Proteins placed by automatic annotation (unreviewed entries).

Sub-pathway: glycine from L-threonine
Step 1 of 2: L-threonine 3-dehydrogenase (EC 1.1.1.103). Genes: tdh (VPR01S_15_00200, U3A582)
  L-threonine + NAD(+) = (2S)-2-amino-3-oxobutanoate + NADH + H(+) [RHEA:13161]
Step 2 of 2: glycine C-acetyltransferase (EC 2.3.1.29). Genes: kbl (VPR01S_15_00210, U3BPN5)
  glycine + acetyl-CoA = (2S)-2-amino-3-oxobutanoate + CoA [RHEA:20736]

Pathway: L-threonine degradation via oxydo-reductase pathway (amino-acid degradation) in Vibrio proteolyticus NBRC 13287.
